# F775_07845 targets

Organism: Aegilops tauschii
Source: PlantRegMap
Method: promoter scan with the factor's binding motif, no further support

Genes with the motif in their promoter (258):
EPlATAG00000000220, EPlATAG00000000756, EPlATAG00000001131, EPlATAG00000001175, EPlATAG00000001301, EPlATAG00000001563, EPlATAG00000001578, EPlATAG00000001680, EPlATAG00000002870, EPlATAG00000002958, EPlATAG00000010034, EPlATAG00000010078, F775_00387, F775_00532, F775_00552, F775_00697, F775_00792, F775_01016, F775_01035, F775_01123, F775_01315, F775_01497, F775_02177, F775_02180, F775_02394,
F775_02407, F775_02427, F775_02776, F775_02845, F775_02869, F775_03126, F775_03270, F775_03291, F775_03430, F775_03523, F775_03563, F775_03674, F775_03787, F775_03976, F775_04048, F775_04194, F775_04495, F775_04548, F775_04614, F775_04841, F775_04847, F775_05285, F775_05512, F775_05516, F775_05750,
F775_05968, F775_06000, F775_06161, F775_06316, F775_06465, F775_06524, F775_06594, F775_06634, F775_06645, F775_06911, F775_06956, F775_07157, F775_07160, F775_07164, F775_07253, F775_07362, F775_08029, F775_08031, F775_08237, F775_08344, F775_08406, F775_08408, F775_08567, F775_08592, F775_08692,
F775_08802, F775_09034, F775_09200, F775_09386, F775_10077, F775_10209, F775_10521, F775_10861, F775_10889, F775_11348, F775_11461, F775_11580, F775_11955, F775_11987, F775_12003, F775_12080, F775_12515, F775_12801, F775_12832, F775_12877, F775_13302, F775_13322, F775_13370, F775_14007, F775_14538,
F775_14548, F775_14618, F775_14670, F775_15123, F775_15163, F775_15257, F775_15378, F775_15539, F775_15875, F775_16120, F775_16328, F775_16416, F775_16588, F775_16753, F775_16831, F775_16866, F775_16997, F775_17191, F775_17269, F775_17368, F775_17378, F775_17467, F775_18020, F775_18126, F775_18529,
F775_18537, F775_18597, F775_19123, F775_19145, F775_19287, F775_19306, F775_19374, F775_19666, F775_19741, F775_20014, F775_20078, F775_20171, F775_20173, F775_20296, F775_20299, F775_20307, F775_20683, F775_20696, F775_20749, F775_20826, F775_20925, F775_20999, F775_21107, F775_21174, F775_21242,
F775_21272, F775_21314, F775_21365, F775_21463, F775_21585, F775_21600, F775_22092, F775_22157, F775_22372, F775_22498, F775_22517, F775_22612, F775_22966, F775_23127, F775_23170, F775_23190, F775_23396, F775_23437, F775_23548, F775_23687, F775_23809, F775_24006, F775_24080, F775_24114, F775_24444,
F775_24562, F775_24662, F775_24674, F775_25288, F775_25313, F775_25334, F775_25339, F775_25352, F775_25406, F775_25440, F775_25528, F775_25767, F775_25879, F775_25991, F775_26322, F775_26489, F775_26526, F775_26625, F775_26631, F775_26788, F775_27108, F775_27119, F775_27635, F775_27646, F775_27791,
F775_27950, F775_28091, F775_28100, F775_28366, F775_28399, F775_28419, F775_28434, F775_28562, F775_28570, F775_28643, F775_28938, F775_28952, F775_28988, F775_29677, F775_29800, F775_29958, F775_30138, F775_30305, F775_30358, F775_30374, F775_30392, F775_31291, F775_31710, F775_31756, F775_31797,
F775_31802, F775_31830, F775_31867, F775_31908, F775_32039, F775_32413, F775_32645, F775_32794, F775_32907, F775_32966, F775_33127, F775_42321, F775_42364, F775_42378, F775_42546, F775_42560, F775_42665, F775_42997, F775_43609, F775_43625, F775_43670, F775_43813, F775_52142, F775_52217, F775_52309,
F775_52337, F775_52349, F775_52363, F775_52471, F775_52539, F775_52569, F775_52620, F775_52652
